Inorganic Ion Transport and Metabolism in Indibacter alkaliphilus LW1
Subsystem of EMBL GEMs Indibacter alkaliphilus LW1, a genome-scale metabolic model of Indibacter alkaliphilus LW1. It holds 30 reactions and 19 genes.
The model file names no subsystems; reactions are grouped by the subsystem or pathway that their identifiers have in BiGG, VMH, KEGG or MetaCyc, so a group may be only a fragment of its pathway.

1. Calcium / sodium antiporter (1:1) (CAt6pp)
   Calcium [cytosol] + Sodium [periplasm] ⇌ Sodium [cytosol] + Calcium [periplasm]
   Genes: WP_009034135.1

2. Chloride transport out via proton antiport (2:1) (periplasm) (CLt3_2pp)
   H+ [cytosol] + 2 Chloride [periplasm] → 2 Chloride [cytosol] + H+ [periplasm]

3. Copper transport in via permease (no H+) (CU2tpp)
   Cu2+ [periplasm] → Cu2+ [cytosol]
   Genes: WP_009033356.1

4. Iron (III) transport via ABC system (periplasm to cytoplasm) (FE3abcpp), EC 3.6.3.30
   ATP [cytosol] + H2O [cytosol] + Fe3+ [periplasm] → ADP [cytosol] + Fe3+ [cytosol] + H+ [cytosol] + Phosphate [cytosol]
   Genes: WP_009033186.1 and WP_040490694.1 and WP_040490695.1

5. Fe-enterobactin transport via ABC system (periplasm) (FEENTERabcpp), EC 3.6.3.34
   ATP [cytosol] + H2O [cytosol] + Fe-enterobactin [periplasm] → ADP [cytosol] + Fe-enterobactin [cytosol] + H+ [cytosol] + Phosphate [cytosol]

6. Fe-enterobactin reduction (Fe(III)-unloading) (FEENTERR1)
   FADH2 + 2 Fe-enterobactin → 2 Enterochelin + FAD + 2 Fe2+ + 2 H+  (cytosol)

7. Iron (Fe+2) transport out via proton antiport (periplasm) (FE2t3pp)
   Fe2+ [cytosol] + H+ [periplasm] → H+ [cytosol] + Fe2+ [periplasm]
   Genes: WP_009033500.1

8. Iron (II) transport via ABC system (periplasm) (FE2abcpp)
   ATP [cytosol] + H2O [cytosol] + Fe2+ [periplasm] → ADP [cytosol] + Fe2+ [cytosol] + H+ [cytosol] + Phosphate [cytosol]
   Genes: WP_009035604.1

9. Iron (+2) transport in via permease (no H+) (FE2tpp)
   Fe2+ [periplasm] → Fe2+ [cytosol]
   Genes: WP_009033356.1

10. Enterochelin transport (secretion periplasm) (FEENTERtex)
   Enterochelin [periplasm] + H+ [periplasm] → H+ [cytosol] + Enterochelin [extracellular space]
   Genes: WP_016255575.1

11. Magnesium (Mg+2) ABC transporter (ubtake, periplasm) (MG2uabcpp), EC 3.6.3.2
   ATP [cytosol] + H2O [cytosol] + Magnesium [periplasm] → ADP [cytosol] + H+ [cytosol] + Magnesium [cytosol] + Phosphate [cytosol]
   Genes: WP_009035892.1 or WP_016255177.1

12. Sodium transport out via proton antiport (cytoplasm to periplasm) (NAt3pp)
   Sodium [cytosol] + H+ [periplasm] → H+ [cytosol] + Sodium [periplasm]
   Genes: WP_009035176.1

13. Ammonia reversible transport (periplasm) (NH4tpp)
   Ammonium [periplasm] ⇌ Ammonium [cytosol]
   Genes: none (spontaneous)

14. Nickle (Ni+2) transport out via proton antiport (periplasm) (NI2t3pp)
   Nickel [cytosol] + H+ [periplasm] → H+ [cytosol] + Nickel [periplasm]
   Genes: WP_009033500.1

15. Nitrate transport in via nitrite antiport (periplasm) (NO3t7pp)
   Nitrite [cytosol] + Nitrate [periplasm] → Nitrate [cytosol] + Nitrite [periplasm]
   Genes: WP_009034389.1

16. NO transport (diffusion) (NOtpp)
   Nitric oxide [periplasm] ⇌ Nitric oxide [cytosol]
   Genes: none (spontaneous)

17. Salmochelin S4 Fe III transport via ABC system periplasm (SALCHS4FEabcpp)
   ATP [cytosol] + H2O [cytosol] + Salmochelin-S4-Fe-III [periplasm] → ADP [cytosol] + H+ [cytosol] + Phosphate [cytosol] + Salmochelin-S4-Fe-III [cytosol]

18. Salmochelin S4 Fe III reduction Fe III unloading (SALCHS4FER1)
   FADH2 + 2 Salmochelin-S4-Fe-III → FAD + 2 Fe2+ + 2 H+ + 2 Salmochelin-S4  (cytosol)

19. Salmochelin S4 transport secretion periplasm (SALCHS4tex)
   H+ [periplasm] + Salmochelin-S4 [periplasm] → H+ [cytosol] + Salmochelin-S4 [extracellular space]

20. Sulfate transport in via proton symport (periplasm to cytoplasm) (SO4t2pp)
   H+ [periplasm] + Sulfate [periplasm] → H+ [cytosol] + Sulfate [cytosol]

21. Cadmium (Cd+2) transport out via proton antiport (periplasm) (CD2t3pp)
   Cadmium [cytosol] + H+ [periplasm] → H+ [cytosol] + Cadmium [periplasm]
   Genes: WP_009033500.1

22. Cadmium (+2) transport in via permease (no H+) (CD2tpp)
   Cadmium [periplasm] → Cadmium [cytosol]
   Genes: WP_009033356.1

23. Cobalt (Co+2) transport out via proton antiport (periplasm) (COBALT2t3pp)
   Co2+ [cytosol] + H+ [periplasm] → H+ [cytosol] + Co2+ [periplasm]
   Genes: WP_009033500.1

24. Cobalt transport in via permease (no H+) (COBALT2tpp)
   Co2+ [periplasm] → Co2+ [cytosol]
   Genes: WP_009033356.1

25. Potassium transport in via proton symport (periplasm) (Kt2pp)
   H+ [periplasm] + Potassium [periplasm] → H+ [cytosol] + Potassium [cytosol]
   Genes: WP_009032593.1 or (WP_009033444.1 and WP_009033930.1 and WP_009036212.1)

26. Potassium transport out via proton antiport (periplasm) (Kt3pp)
   Potassium [cytosol] + H+ [periplasm] → H+ [cytosol] + Potassium [periplasm]
   Genes: WP_009034809.1 or WP_009036017.1 or WP_009036021.1

27. Manganese (Mn+2) transport out via proton antiport (periplasm) (MN2t3pp)
   Mn2+ [cytosol] + H+ [periplasm] → H+ [cytosol] + Mn2+ [periplasm]
   Genes: WP_009033500.1

28. Manganese transport in via permease (no H+) (MN2tpp)
   Mn2+ [periplasm] → Mn2+ [cytosol]
   Genes: WP_009033356.1

29. Zinc (Zn+2) transport out via proton antiport (periplasm) (ZN2t3pp)
   Zinc [cytosol] + H+ [periplasm] → H+ [cytosol] + Zinc [periplasm]
   Genes: WP_009033500.1

30. Zinc transport in via permease (no H+) (ZN2tpp)
   Zinc [periplasm] → Zinc [cytosol]
   Genes: WP_009033356.1

Genes: WP_009034135.1, WP_009033500.1, WP_009033356.1, WP_009035604.1, WP_009033186.1, WP_040490694.1, WP_040490695.1, WP_016255575.1, WP_009032593.1, WP_009033444.1, WP_009033930.1, WP_009036212.1, WP_009034809.1, WP_009036017.1, WP_009036021.1, WP_009035892.1, WP_016255177.1, WP_009035176.1, WP_009034389.1